Organism: Neomicrococcus aestuarii. Proteins placed by automatic annotation (unreviewed entries).

Sub-pathway: AMP from IMP
Step 1 of 2: adenylosuccinate synthase (EC 6.3.4.4). Genes: purA (BHE16_06965, A0A1L2ZP01)
  IMP + L-aspartate + GTP = N(6)-(1,2-dicarboxyethyl)-AMP + GDP + phosphate + 2 H(+) [RHEA:15753]
Step 2 of 2: adenylosuccinate lyase (EC 4.3.2.2). Genes: BHE16_09000 (A0A1L2ZPK3)
  N(6)-(1,2-dicarboxyethyl)-AMP = fumarate + AMP [RHEA:16853]
  (2S)-2-[5-amino-1-(5-phospho-beta-D-ribosyl)imidazole-4-carboxamido]succinate = 5-amino-1-(5-phospho-beta-D-ribosyl)imidazole-4-carboxamide + fumarate [RHEA:23920]

Pathway: AMP biosynthesis via de novo pathway (purine metabolism) in Neomicrococcus aestuarii.
